One subsystem of EMBL GEMs Mycobacterium colombiense CECT 3035, a genome-scale metabolic model of Mycobacterium colombiense CECT 3035: 27 reactions and 12 genes.
The model file names no subsystems; reactions are grouped by the subsystem or pathway that their identifiers have in BiGG, VMH, KEGG or MetaCyc, so a group may be only a fragment of its pathway.

reaction | equation | compartment | EC | gene rule | PMID
Acetoacetate transport via proton symport | Acetoacetate [extracellular space] + H+ [extracellular space] <-> Acetoacetate [cytosol] + H+ [cytosol] | several | - | MCOL_RS25855 [WP_007777590_1] | -
Acetaldehyde reversible transport | Acetaldehyde [extracellular space] <-> Acetaldehyde [cytosol] | several | - | none (spontaneous) | -
N-acetylneuraminate proton symport | N-Acetylneuraminate [extracellular space] + H+ [extracellular space] -> N-Acetylneuraminate [cytosol] + H+ [cytosol] | several | - | MCOL_RS10695 [WP_007771785_1] or MCOL_RS16655 [WP_007773596_1] | -
L arganine reversible transport via proton symport | L-Arginine [extracellular space] + H+ [extracellular space] -> L-Arginine [cytosol] + H+ [cytosol] | several | - | MCOL_RS15290 [WP_007773150_1] | -
ARGtiDF | L-Arginine [extracellular space] <-> L-Arginine [cytosol] | several | - | MCOL_RS05935 [WP_040629737_1] | -
Butyrate transport via proton symport, reversible | Butyrate (n-C4:0) [extracellular space] + H+ [extracellular space] <-> Butyrate (n-C4:0) [cytosol] + H+ [cytosol] | several | - | MCOL_RS25855 [WP_007777590_1] | -
Benzoate transport (diffusion) | Benzoate [extracellular space] <-> Benzoate [cytosol] | several | - | none (spontaneous) | -
Lysine/Cadaverine antiporter | 1,5-Diaminopentane [cytosol] + H+ [extracellular space] + L-Lysine [extracellular space] -> H+ [cytosol] + L-Lysine [cytosol] + 1,5-Diaminopentane [extracellular space] | several | - | - | -
LYStiDF | L-Lysine [extracellular space] <-> L-Lysine [cytosol] | several | - | MCOL_RS05935 [WP_040629737_1] | -
CO2 transporter via diffusion | CO2 [extracellular space] <-> CO2 [cytosol] | several | - | none (spontaneous) | -
H2O transport via diffusion | H2O [extracellular space] <-> H2O [cytosol] | several | - | none (spontaneous) | -
H2St | Hydrogen sulfide [extracellular space] <-> Hydrogen sulfide [cytosol] | several | - | none (spontaneous) | -
Hypoxanthine transport | Hypoxanthine [extracellular space] <-> Hypoxanthine [cytosol] | several | - | - | -
L-idonate transport via proton symport, reversible | H+ [extracellular space] + L-Idonate [extracellular space] <-> H+ [cytosol] + L-Idonate [cytosol] | several | 3.6.3 | - | -
Potassium reversible transport  via proton symport | H+ [extracellular space] + Potassium [extracellular space] -> H+ [cytosol] + Potassium [cytosol] | several | - | MCOL_RS22070 [WP_007775674_1] | -
L lactate reversible transport via proton symport | H+ [extracellular space] + L-Lactate [extracellular space] <-> H+ [cytosol] + L-Lactate [cytosol] | several | - | WP_007771244.1 | -
Sodium proton antiporter  HNA is 11 | Sodium [cytosol] + H+ [extracellular space] -> H+ [cytosol] + Sodium [extracellular space] | several | - | MCOL_RS06385 [WP_007770499_1] or MCOL_RS14770 [WP_040630918_1] | -
Ammonia reversible transport | Ammonium [extracellular space] <-> Ammonium [cytosol] | several | - | MCOL_RS21435 [WP_052002570_1] (can also be spontaneous) | -
O2 transport  diffusion | O2 [extracellular space] <-> O2 [cytosol] | several | - | none (spontaneous) | -
Ornithine transport via diffusion | Ornithine [extracellular space] <-> Ornithine [cytosol] | several | - | MCOL_RS05935 [WP_040629737_1] | -
Phosphate reversible transport via symport | H+ [extracellular space] + Phosphate [extracellular space] <-> H+ [cytosol] + Phosphate [cytosol] | several | - | MCOL_RS09400 [WP_052002483_1] | -
L proline reversible transport via proton symport | H+ [extracellular space] + L-Proline [extracellular space] <-> H+ [cytosol] + L-Proline [cytosol] | several | - | MCOL_RS10695 [WP_007771785_1] | -
Pyruvate transport in via proton symport | H+ [extracellular space] + Pyruvate [extracellular space] <-> H+ [cytosol] + Pyruvate [cytosol] | several | - | WP_007771244.1 | -
Spermidine transport out via proton antiport | Spermidine [cytosol] + H+ [extracellular space] -> H+ [cytosol] + Spermidine [extracellular space] | several | - | WP_007772762.1 | -
Succinate transport out via proton antiport | Succinate [cytosol] + H+ [extracellular space] -> H+ [cytosol] + Succinate [extracellular space] | several | - | - | -
L-threonine  via sodium symport | Sodium [extracellular space] + L-Threonine [extracellular space] -> Sodium [cytosol] + L-Threonine [cytosol] | several | - | - | -
Urea transport via facilitate diffusion | Urea [extracellular space] <-> Urea [cytosol] | several | - | - | -

Subsystem: Transport, extracellular